beta-Alanine metabolism - Actinomyces massiliensis
KEGG pathway amas00410
Organism: Actinomyces massiliensis (Prokaryotes > Bacteria > Actinomycetota > Actinomyces)
Projected from a reference pathway through KEGG orthologs, so not all of it need apply to this organism.
Class: Metabolism > Metabolism of other amino acids

[Reactions]
  beta-Alanine => Pantothenate. ATP + (R)-Pantoate + beta-Alanine <=> AMP + Diphosphate + Pantothenate (R02473, EC 6.3.2.1). Catalysed by pantoate--beta-alanine ligase: panC (QU670_02720).
  L-Aspartate => beta-Alanine. L-Aspartate <=> beta-Alanine + CO2 (R00489, EC 4.1.1.11). Catalysed by aspartate 1-decarboxylase: QU670_02725.
